L-proline biosynthesis in Pollutimonas bauzanensis

Class: Amino-acid biosynthesis. Proteins placed by automatic annotation (unreviewed entries).

Sub-pathway: L-glutamate 5-semialdehyde from L-glutamate
Step 1 of 2: glutamate 5-kinase (EC 2.7.2.11). Genes: proB (SAMN04488135_103448, A0A1M5TPY1)
  L-glutamate + ATP = L-glutamyl 5-phosphate + ADP [RHEA:14877]
Step 2 of 2: glutamate-5-semialdehyde dehydrogenase (EC 1.2.1.41). Genes: proA (SAMN04488135_1198, A0A1M5ZUS2)
  L-glutamate 5-semialdehyde + phosphate + NADP(+) = L-glutamyl 5-phosphate + NADPH + H(+) [RHEA:19541]

Sub-pathway: L-proline from L-glutamate 5-semialdehyde
Step 1 of 1: pyrroline-5-carboxylate reductase (EC 1.5.1.2). Genes: proC (SAMN04488135_105101, A0A1M5W5H9)
  L-proline + NADP(+) = (S)-1-pyrroline-5-carboxylate + NADPH + 2 H(+) [RHEA:14109]
  L-proline + NAD(+) = (S)-1-pyrroline-5-carboxylate + NADH + 2 H(+) [RHEA:14105]
